Organism: Malus domestica
Source: MapMan bin assignment (PLAZA 5.0)

Genes assigned to this bin (1):
- MD06G1208300

MapMan bin: Carbohydrate metabolism > plastidial glycolysis > enolase
Identifier: 3.12.7
Parent bin: Carbohydrate metabolism > plastidial glycolysis
